One subsystem of EMBL GEMs Ruegeria atlantica CECT 4292, a genome-scale metabolic model of Ruegeria atlantica CECT 4292: 3 reactions.
The model file names no subsystems; reactions are grouped by the subsystem or pathway that their identifiers have in BiGG, VMH, KEGG or MetaCyc, so a group may be only a fragment of its pathway.

1. FAO10
   ATP + 9 Coenzyme A + 7 Flavin adenine dinucleotide oxidized + 8 H2O + 8 Nicotinamide adenine dinucleotide + Octadecenoate (n-C18:1) -> 9 Acetyl-CoA + AMP + 7 Flavin adenine dinucleotide reduced + 8 H+ + 8 Nicotinamide adenine dinucleotide - reduced + Diphosphate  (cytosol)

2. Fatty acid oxidation (n-C16:0)
   ATP + 8 Coenzyme A + 7 Flavin adenine dinucleotide oxidized + 7 H2O + Hexadecanoate (n-C16:0) + 7 Nicotinamide adenine dinucleotide -> 8 Acetyl-CoA + AMP + 7 Flavin adenine dinucleotide reduced + 7 H+ + 7 Nicotinamide adenine dinucleotide - reduced + Diphosphate  (cytosol)

3. FAS200
   3 H+ + Malonyl-CoA + 2 Nicotinamide adenine dinucleotide phosphate - reduced + Octadecanoate (n-C18:0) -> CO2 + Coenzyme A + H2O + 2 Nicotinamide adenine dinucleotide phosphate + Arachidic acid  (cytosol)

Subsystem: Fatty Acid Metabolism